Glyoxylate Metabolism in Saccharomonospora cyanea NA 134
Subsystem of EMBL GEMs Saccharomonospora cyanea NA 134, a genome-scale metabolic model of Saccharomonospora cyanea NA 134. It holds 5 reactions and 5 genes.
The model file names no subsystems; reactions are grouped by the subsystem or pathway that their identifiers have in BiGG, VMH, KEGG or MetaCyc, so a group may be only a fragment of its pathway.

1. Glyoxalate carboligase (GLXCL), EC 4.1.1.47
   2 Glyoxylate + H+ => 2-Hydroxy-3-oxopropanoate + CO2  (cytosol)
   Genes: WP_005456689.1

2. Glycerate kinase (GLYCK), EC 2.7.1.31
   ATP + (R)-Glycerate => 3-Phospho-D-glycerate + ADP + H+  (cytosol)
   Genes: WP_005455043.1 or WP_005456691.1

3. Glycolate dehydrogenase (NAD) (GLYCLTDx), EC 1.1.1.79
   Glyoxylate + H+ + NADH => Glycolate + NAD+  (cytosol)
   Genes: WP_005455220.1 or WP_043536170.1

4. Glycolate dehydrogenase (NADP) (GLYCLTDy), EC 1.1.1.79
   Glyoxylate + H+ + NADPH => Glycolate + NADP+  (cytosol)
   Genes: WP_043536170.1

5. OXACOAL, EC 6.2.1.8
   ATP + CoA + Oxalate => AMP + Oxalyl-CoA + Diphosphate  (cytosol)